Isoleucine, leucine, valine biosynthesis in Yoonia vestfoldensis SMR4r

Genome GCF_002158905.1 (Alphaproteobacteria); 11 of 11 orthologous groups present.

- IlvA, Threonine deaminase (COG1171; EC 4.3.1.19): LOKVESSMR4R_RS01770 (WP_087206036.1, 320 aa), LOKVESSMR4R_RS01890 (WP_087206055.1, 347 aa), LOKVESSMR4R_RS08760 (WP_087207587.1, 322 aa), LOKVESSMR4R_RS11115 (WP_087208402.1, 320 aa), LOKVESSMR4R_RS11565 (WP_087208540.1, 403 aa), LOKVESSMR4R_RS12300 (WP_087208806.1, 317 aa), LOKVESSMR4R_RS19805 (WP_081508731.1, 315 aa)
- IlvB, Acetolactate synthase large subunit (COG0028; EC 2.2.1.6): LOKVESSMR4R_RS01455 (WP_087205984.1, 550 aa), LOKVESSMR4R_RS08350 (WP_087207428.1, 583 aa), LOKVESSMR4R_RS11255 (WP_237331770.1, 527 aa), LOKVESSMR4R_RS11390 (WP_087208481.1, 538 aa), LOKVESSMR4R_RS11530 (WP_087208528.1, 590 aa)
- IlvH, Acetolactate synthase small subunit (COG0440; EC 2.2.1.6): LOKVESSMR4R_RS08355 (WP_087207430.1, 187 aa)
- IlvC, Ketol-acid reductoisomerase (COG0059; EC 1.1.1.86): LOKVESSMR4R_RS05125 (WP_087206598.1, 340 aa)
- IlvD, Dihydroxyacid dehydratase (COG0129; EC 4.2.1.9): LOKVESSMR4R_RS08270 (WP_087207399.1, 601 aa), LOKVESSMR4R_RS14650 (WP_087209876.1, 577 aa), LOKVESSMR4R_RS16620 (WP_087210893.1, 585 aa)
- LeuA, Isopropylmalate synthase (COG0119; EC 2.3.3.13): LOKVESSMR4R_RS02835 (WP_087206214.1, 518 aa), LOKVESSMR4R_RS06290 (WP_087206792.1, 539 aa), LOKVESSMR4R_RS08995 (WP_087212912.1, 285 aa)
- LeuC, 3-isopropylmalate dehydratase large subunit (COG0065; EC 4.2.1.33): LOKVESSMR4R_RS13570 (WP_087209343.1, 467 aa)
- LeuD, 3-isopropylmalate dehydratase small subunit (COG0066; EC 4.2.1.33): LOKVESSMR4R_RS13565 (WP_087209339.1, 201 aa)
- IlvE, Branched-chain amino acid aminotransferase (COG0115; EC 2.6.1.42): LOKVESSMR4R_RS01390 (WP_087205973.1, 304 aa), LOKVESSMR4R_RS11385 (WP_087208479.1, 297 aa), LOKVESSMR4R_RS14535 (WP_087209814.1, 288 aa), LOKVESSMR4R_RS16705 (WP_087210939.1, 289 aa), LOKVESSMR4R_RS17700 (WP_087211477.1, 299 aa)
- AspB, Alanine aminotransferase (COG0436; EC 2.6.1.2): LOKVESSMR4R_RS00865 (WP_087205870.1, 392 aa), LOKVESSMR4R_RS05885 (WP_087206718.1, 381 aa), LOKVESSMR4R_RS06210 (WP_087206779.1, 391 aa), LOKVESSMR4R_RS10415 (WP_087208147.1, 400 aa), LOKVESSMR4R_RS11250 (WP_087208442.1, 392 aa)
- TyrB, Aromatic amino acid transferase (COG1448; EC 2.6.1.57): LOKVESSMR4R_RS14110 (WP_087209594.1, 394 aa)
